Organism: Brenneria alni. Proteins placed by automatic annotation (unreviewed entries).

Sub-pathway: AMP from IMP
Step 1 of 2: adenylosuccinate synthase (EC 6.3.4.4). Genes: purA (BIY29_00825, A0A421DU27)
  IMP + L-aspartate + GTP = N(6)-(1,2-dicarboxyethyl)-AMP + GDP + phosphate + 2 H(+) [RHEA:15753]
Step 2 of 2: adenylosuccinate lyase (EC 4.3.2.2). Genes: BIY29_07125 (A0A421DQ68)
  N(6)-(1,2-dicarboxyethyl)-AMP = fumarate + AMP [RHEA:16853]
  (2S)-2-[5-amino-1-(5-phospho-beta-D-ribosyl)imidazole-4-carboxamido]succinate = 5-amino-1-(5-phospho-beta-D-ribosyl)imidazole-4-carboxamide + fumarate [RHEA:23920]

Not placed at a step:
Other members. Genes: BIY29_13435 (A0A421DLS1)

Pathway: AMP biosynthesis via de novo pathway (purine metabolism) in Brenneria alni.
